A KEGG organism pathway
Organism: Parabacteroides merdae (Prokaryotes > Bacteria > Bacteroidota > Parabacteroides)
Derived from the reference map by orthology, which does not show that the pathway is active here.

Reaction sequence 1
(1) Acetyl-CoA <=> Acetyl phosphate. Acetyl-CoA + Orthophosphate <=> CoA + Acetyl phosphate (R00230, EC 2.3.1.8). Catalysed by phosphate acetyltransferase: pta (INE87_02918).
(2) Acetyl phosphate <=> Acetate. ATP + Acetate <=> ADP + Acetyl phosphate (R00315, EC 2.7.2.1). Catalysed by acetate kinase: ackA (INE87_02919).

Reaction sequence 2 (genes listed for only part of it)
(1) Acetyl-CoA => Pyruvate. 2 Reduced ferredoxin + Acetyl-CoA + CO2 + 2 H+ <=> 2 Oxidized ferredoxin + Pyruvate + CoA (R01196, EC 1.2.7.1, 1.2.7.11). Catalysed by 2-oxoglutarate/2-oxoacid ferredoxin oxidoreductase subunit alpha: korA_1 (INE87_00121), korA_2 (INE87_02453); 2-oxoglutarate/2-oxoacid ferredoxin oxidoreductase subunit beta: korB_1 (INE87_00119), korB_2 (INE87_02452); pyruvate-ferredoxin/flavodoxin oxidoreductase: INE87_01039. Alternatively: Pyruvate + CoA + Oxidized flavodoxin <=> Acetyl-CoA + CO2 + Reduced flavodoxin (R10866, EC 1.2.8.1). Catalysed by pyruvate-ferredoxin/flavodoxin oxidoreductase: INE87_01039.
(2) Pyruvate => Phosphoenolpyruvate. ATP + Pyruvate + Orthophosphate <=> AMP + Phosphoenolpyruvate + Diphosphate (R00206, EC 2.7.9.1). Catalysed by pyruvate, orthophosphate dikinase: ppdK (INE87_00817).
(3) Phosphoenolpyruvate => Oxaloacetate. Reaction R00345. No gene is listed for this step.
  Alternative to steps 2-3: Pyruvate => Oxaloacetate. ATP + Pyruvate + HCO3- <=> ADP + Orthophosphate + Oxaloacetate (R00344, EC 6.4.1.1). Catalysed by pyruvate carboxylase subunit B: cfiA_2 (INE87_02290).
(4) Oxaloacetate => (S)-Malate. (S)-Malate + NAD+ <=> Oxaloacetate + NADH + H+ (R00342, EC 1.1.1.37). Catalysed by malate dehydrogenase: mdh_1 (INE87_00517), mdh_2 (INE87_03610).
(5) (S)-Malate <=> Fumarate. (S)-Malate <=> Fumarate + H2O (R01082, EC 4.2.1.2). Catalysed by fumarate hydratase, class I: fumA (INE87_02352).
(6) Fumarate <=> Succinate. Quinone + Succinate <=> Hydroquinone + Fumarate (R02164, EC 1.3.5.1). Catalysed by succinate dehydrogenase flavoprotein subunit: frdA (INE87_02845); succinate dehydrogenase iron-sulfur subunit: frdB (INE87_02846); succinate dehydrogenase cytochrome b subunit: INE87_02844.
(7) Succinate => Succinyl-CoA. Reaction R00405. No gene is listed for this step.
(8) Succinyl-CoA => 2-Oxoglutarate. 2 Reduced ferredoxin + Succinyl-CoA + CO2 + 2 H+ <=> 2 Oxidized ferredoxin + 2-Oxoglutarate + CoA (R01197, EC 1.2.7.11, 1.2.7.3). Catalysed by 2-oxoglutarate/2-oxoacid ferredoxin oxidoreductase subunit alpha: korA_1, korA_2; 2-oxoglutarate/2-oxoacid ferredoxin oxidoreductase subunit beta: korB_1, korB_2; 2-oxoglutarate ferredoxin oxidoreductase subunit delta: INE87_00122; 2-oxoglutarate ferredoxin oxidoreductase subunit gamma: padE (INE87_00118).
(9) 2-Oxoglutarate => Isocitrate. Isocitrate + NADP+ <=> 2-Oxoglutarate + CO2 + NADPH + H+ (R00267, EC 1.1.1.42). Catalysed by isocitrate dehydrogenase: icd (INE87_00970).
(10) Isocitrate => cis-Aconitate. Isocitrate <=> cis-Aconitate + H2O (R01900, EC 4.2.1.3). Catalysed by aconitate hydratase: acnA (INE87_00971).
(11) cis-Aconitate => Citrate. Citrate <=> cis-Aconitate + H2O (R01325, EC 4.2.1.3). Catalysed by aconitate hydratase: acnA.
(12) Citrate => (3S)-Citryl-CoA. Reaction R01322. No gene is listed for this step.
(13) (3S)-Citryl-CoA => Oxaloacetate + Acetyl-CoA. Reaction R00354. No gene is listed for this step.

Further reactions
  Acetyl-CoA => Malonyl-CoA. ATP + Acetyl-CoA + HCO3- <=> ADP + Orthophosphate + Malonyl-CoA (R00742, EC 6.4.1.2). Catalysed by acetyl-CoA carboxylase, biotin carboxylase subunit: accC (INE87_02255).
  (S)-Methylmalonyl-CoA => (R)-Methylmalonyl-CoA. (R)-Methylmalonyl-CoA <=> (S)-Methylmalonyl-CoA (R02765, EC 5.1.99.1). Catalysed by methylmalonyl-CoA/ethylmalonyl-CoA epimerase: epi (INE87_01409).
  (R)-Methylmalonyl-CoA <=> Succinyl-CoA (R00833, EC 5.4.99.2). Catalysed by methylmalonyl-CoA mutase: mutB (INE87_01820), INE87_01821.
  Formate + Tetrahydrofolate => 10-Formyltetrahydrofolate. Tetrahydrofolate + Formate + ATP <=> ADP + Orthophosphate + 10-Formyltetrahydrofolate (R00943, EC 6.3.4.3). Catalysed by formate--tetrahydrofolate ligase: fhs (INE87_00964).
  10-Formyltetrahydrofolate => 5,10-Methenyltetrahydrofolate. 5,10-Methenyltetrahydrofolate + H2O <=> 10-Formyltetrahydrofolate + H+ (R01655, EC 3.5.4.9). Catalysed by methylenetetrahydrofolate dehydrogenase (NADP+) / methenyltetrahydrofolate cyclohydrolase: folD (INE87_00022); methenyltetrahydrofolate cyclohydrolase: fchA (INE87_02073).
  5,10-Methenyltetrahydrofolate => 5,10-Methylenetetrahydrofolate. 5,10-Methylenetetrahydrofolate + NADP+ <=> 5,10-Methenyltetrahydrofolate + NADPH (R01220, EC 1.5.1.5). Catalysed by methylenetetrahydrofolate dehydrogenase (NADP+) / methenyltetrahydrofolate cyclohydrolase: folD.
  5,10-Methylenetetrahydrofolate => 5-Methyltetrahydrofolate. 5-Methyltetrahydrofolate + NAD+ <=> 5,10-Methylenetetrahydrofolate + NADH + H+ (R07168, EC 1.5.1.54). Catalysed by methylenetetrahydrofolate reductase (NADH): metF (INE87_01042).
  Acetate => Acetyl-CoA. ATP + Acetate + CoA <=> AMP + Diphosphate + Acetyl-CoA (R00235, EC 6.2.1.1). Catalysed by acetyl-CoA synthetase: acsA (INE87_01878).

This pathway is Carbon fixation pathways in prokaryotes - Parabacteroides merdae.
KEGG pathway pmer00720
Class: Metabolism > Energy metabolism

Carbon fixation is an important pathway for autotrophs living in various environments. Plants and cyanobacteria fix CO2 as organic compounds using solar energy mainly by the reductive pentose phosphate cycle (also called Calvin cycle, Calvin-Benson cycle, or Calvin-Benson-Bassham cycle). There are, at least, five additional carbon fixation pathways known to exist in autotrophic bacteria and archaea, which differ in reducing compounds, energy source, and oxygen sensitivity of enzymes. (i) The reductive citric acid cycle (Arnon-Buchanan cycle) is found in microaerophiles and anaerobes, such as green sulfur bacteria. In one complete turn of this cycle, four molecules of CO2 are fixed by the enzymes that are sensitive to oxygen, resulting in the production of one molecule of oxaloacetate, which is itself an intermediate of the cycle. (ii) The reductive acetyl-CoA pathway (Wood-Ljungdahl pathway) is found in strictly anaerobic bacteria and archaea (Proteobacteria, Planctomycetes, Spirochaetes, and Euryarchaeota), some of which are methane-forming. A bifunctional enzyme, carbon monoxide dehydrogenase/acetyl-CoA synthase, catalyzes the reactions from CO2 to CO and from CO2 to a methyl group, and then to generate acetyl-CoA. (iii) The 3-hydroxypropionate bicycle is found in some green non-sulphur bacteria of the family Chloroflexaceae. In one complete turn of this bicycle, three molecules of bicarbonate are converted into one molecule of pyruvate. In addition, this bicycle provides the secondary benefit of useful intermediates for biosynthesis: acetyl-CoA, glyoxylate, and succinyl-CoA. (iv) The hydroxypropionate-hydroxybutyrate cycle is found in aerobic Crenarchaeota, Acidianus, Metallosphaera, and Sulfolobales. Some of the intermediates and the carboxylation reactions are the same as in the 3-hydroxypropionate bicycle. One complete turn of this cycle generates two molecules of acetyl-CoA, one of which is reutilized in the the cycle and the other is removed for cell material biosynthesis. (v) The dicarboxylate-hydroxybutyrate cycle was named after its intermediates: succinate (a kind of dicarboxylate) and hydroxybutyrate. This cycle has been found only in Ignicoccus hospitals, a strictly anaerobic hyperthermophilic archaea. Recent genome study suggests that this cycle may exist in Desulfurococcales (to which Ignicoccus belongs) and Thermoproteales (a taxon close to the origin of archaea). The first half of the cycle, from acetyl-CoA to succinate-CoA, corresponds to the reductive citric acid cycle and the latter half of the cycle, from succinate-CoA to two molecules of acetyl-CoA, corresponds to the hydroxypropionate-hydroxybutyrate cycle.

Modules complete in this genome
  Phosphate acetyltransferase-acetate kinase pathway, acetyl-CoA => acetate (M00579)
